EMBL GEMs Rhodococcus corynebacterioides NBRC 14404: Methionine Metabolism
Organism: Rhodococcus corynebacterioides NBRC 14404
16 reactions and 12 genes.
The model file names no subsystems; reactions are grouped by the subsystem or pathway that their identifiers have in BiGG, VMH, KEGG or MetaCyc, so a group may be only a fragment of its pathway.

1. Homoserine O trans acetylase (HSERTA), EC 2.3.1.31
   Acetyl-CoA + L-Homoserine ⇌ CoA + O Acetyl L homoserine  (cytosol)
   Genes: WP_082895716.1

2. O acetylhomoserine  thiol  lyase (AHSERL2), EC 2.5.1.49
   Hydrogen sulfide + O Acetyl L homoserine → Acetate + H+ + L-Homocysteine  (cytosol)

3. Adenosylhomocysteinase (AHCi), EC 3.3.1.1
   S-Adenosyl-L-homocysteine + H2O ⇌ Adenosine + L-Homocysteine  (cytosol)
   Genes: ahcY [WP_068150828_1]

4. Cystathionine beta synthase (CYSTS), EC 4.2.1.22
   L-Homocysteine + L-Serine → L-Cystathionine + H2O  (cytosol)
   Genes: RC2_RS04320 [WP_068149989_1]

5. Cystathionine b-lyase (CYSTL), EC 4.4.1.8
   L-Cystathionine + H2O → L-Homocysteine + Ammonium + Pyruvate  (cytosol)
   Genes: RC2_RS05340 [WP_072681129_1]

6. Homocysteine S-methyltransferase (HCYSMT), EC 2.1.1.10
   S-Adenosyl-L-methionine + L-Homocysteine → S-Adenosyl-L-homocysteine + H+ + L-Methionine  (cytosol)
   Genes: RC2_RS07400 [WP_068145930_1]

7. Cytosine 5 methyltransferase (CYTOM), EC 2.1.1.37
   S-Adenosyl-L-methionine + Cytosine ⇌ S-Adenosyl-L-homocysteine + H+ + 5-Methylcytosine  (cytosol)
   Genes: RC2_RS05575 [WP_068150536_1]

8. Methionine adenosyltransferase (METAT), EC 2.5.1.6
   ATP + H2O + L-Methionine → S-Adenosyl-L-methionine + Phosphate + Diphosphate  (cytosol)
   Genes: metK [WP_068150505_1]

9. Methionine oxidation (spontaneous) (METOX1s)
   Hydrogen peroxide + L-Methionine → H2O + L-Methionine Sulfoxide  (cytosol)
   Genes: none (spontaneous)

10. L-methionine-S-oxide reductase (METSOXR1), EC 1.8.4.14
   L-Methionine Sulfoxide + Reduced thioredoxin → H2O + L-Methionine + Oxidized thioredoxin  (cytosol)
   Genes: msrA [WP_068149549_1]

11. Methionine oxidation 2 (spontaneous) (METOX2s)
   Hydrogen peroxide + L-Methionine → H2O + L-methionine-R-sulfoxide  (cytosol)
   Genes: none (spontaneous)

12. L-methionine-R-sulfoxide reductase (METSOXR2), EC 1.8.4.14
   L-methionine-R-sulfoxide + Reduced thioredoxin → H2O + L-Methionine + Oxidized thioredoxin  (cytosol)
   Genes: msrB [WP_068152463_1]

13. Methionine synthase (METS), EC 2.1.1.13
   5-Methyltetrahydrofolate + L-Homocysteine → H+ + L-Methionine + 5,6,7,8-Tetrahydrofolate  (cytosol)
   Genes: metH [WP_068151532_1]

14. Homoserine O-succinyltransferase (HSST), EC 2.3.1.46
   L-Homoserine + Succinyl-CoA → CoA + O-Succinyl-L-homoserine  (cytosol)

15. O-succinylhomoserine lyase (L-cysteine) (SHSL1), EC 2.5.1.48
   L-Cysteine + O-Succinyl-L-homoserine → L-Cystathionine + H+ + Succinate  (cytosol)
   Genes: RC2_RS08270 [WP_068145270_1] and RC2_RS04325 [WP_068149951_1]

16. O succinylhomoserine lyase  elimination   reversible (SHSL4r), EC 4.2.99.9
   H2O + O-Succinyl-L-homoserine → 2-Oxobutanoate + H+ + Ammonium + Succinate  (cytosol)
   Genes: RC2_RS08270 [WP_068145270_1] and RC2_RS04325 [WP_068149951_1]